Hexose metabolism in Rodentibacter myodis

Class: Carbohydrate metabolism. Proteins placed by automatic annotation (unreviewed entries).

Member: aldose 1-epimerase (EC 5.1.3.3). Genes: BKL49_02385 (A0A1V3JS93)
  alpha-D-glucose = beta-D-glucose [RHEA:10264]
